Organism: Aspergillus sclerotiicarbonarius CBS 121057. Proteins placed by automatic annotation (unreviewed entries).

Sub-pathway: L-glutamate from L-proline
Step 2 of 2: L-glutamate gamma-semialdehyde dehydrogenase (EC 1.2.1.88). Genes: BO78DRAFT_463963 (A0A319DXE2), BO78DRAFT_398165 (A0A319EBZ0), BO78DRAFT_442853 (A0A319EDJ8)
  L-glutamate 5-semialdehyde + NAD(+) + H2O = L-glutamate + NADH + 2 H(+) [RHEA:30235]

Pathway: L-proline degradation into L-glutamate (amino-acid degradation) in Aspergillus sclerotiicarbonarius CBS 121057.
